# Mismatch repair - Chryseobacterium manosquense
KEGG pathway cmaq03430
Organism: Chryseobacterium manosquense (Prokaryotes > Bacteria > Bacteroidota > Chryseobacterium)
Genes are placed on KEGG's reference pathway by orthology. The organism may not use every step.
Only part of this genome's gene assignments is listed here.
Class: Genetic Information Processing > Replication and repair

[Genes]
ligA (H0S70_04560): DNA ligase (NAD+) [K01972; EC 6.5.1.2]
dnaN (H0S70_04060): DNA polymerase III subunit beta [K02338; EC 2.7.7.7]
holA (H0S70_02540): DNA polymerase III subunit delta [K02340; EC 2.7.7.7]
dnaX (H0S70_02620): DNA polymerase III subunit gamma/tau [K02343; EC 2.7.7.7]
mutS (H0S70_09910): DNA mismatch repair protein MutS [K03555]
mutL (H0S70_10535): DNA mismatch repair protein MutL [K03572]
recJ (H0S70_09185): single-stranded-DNA-specific exonuclease [K07462; EC 3.1.-.-]
